Galactose metabolism in Geodermatophilus obscurus DSM 43160

Class: Carbohydrate metabolism. Proteins placed by automatic annotation (unreviewed entries).

Member: UDP-glucose 4-epimerase (EC 5.1.3.2). Genes: Gobs_0431 (D2S5Z6), Gobs_4409 (D2SG96)
  UDP-alpha-D-glucose = UDP-alpha-D-galactose [RHEA:22168]
Other members. Genes: Gobs_4057 (D2SEI6)
